Organism: Sequoiadendron giganteum
Source: MapMan bin assignment (PLAZA 5.0)

Genes assigned to this bin (3):
- SEGI_31240
- SEGI_38736
- SEGI_37528

MapMan bin: Solute transport > channels > mechanosensitive cation channel (MCA)
Identifier: 24.3.6
Parent bin: Solute transport > channels
